A KEGG organism pathway
Organism: Pseudolabrys taiwanensis (Prokaryotes > Bacteria > Alphaproteobacteria > Pseudolabrys)
Derived from the reference map by orthology, which does not show that the pathway is active here.

Reaction sequence 1 (genes listed for only part of it)
1. D-Glyceraldehyde 3-phosphate + Pyruvate <=> 1-Deoxy-D-xylulose 5-phosphate. Pyruvate + D-Glyceraldehyde 3-phosphate <=> 1-Deoxy-D-xylulose 5-phosphate + CO2 (R05636, EC 2.2.1.7). Catalysed by 1-deoxy-D-xylulose-5-phosphate synthase: DW352_10875, DW352_21905.
2. 1-Deoxy-D-xylulose 5-phosphate => 2-C-Methyl-D-erythritol 4-phosphate. 2-C-Methyl-D-erythritol 4-phosphate + NADP+ <=> 1-Deoxy-D-xylulose 5-phosphate + NADPH + H+ (R05688, EC 1.1.1.267). Catalysed by 1-deoxy-D-xylulose-5-phosphate reductoisomerase: DW352_04485.
3. 2-C-Methyl-D-erythritol 4-phosphate => 4-(Cytidine 5'-diphospho)-2-C-methyl-D-erythritol. 2-C-Methyl-D-erythritol 4-phosphate + CTP <=> 4-(Cytidine 5'-diphospho)-2-C-methyl-D-erythritol + Diphosphate (R05633, EC 2.7.7.60). Catalysed by 2-C-methyl-D-erythritol 4-phosphate cytidylyltransferase / 2-C-methyl-D-erythritol 2,4-cyclodiphosphate synthase: DW352_04790.
4. 4-(Cytidine 5'-diphospho)-2-C-methyl-D-erythritol => 2-Phospho-4-(cytidine 5'-diphospho)-2-C-methyl-D-erythritol. 4-(Cytidine 5'-diphospho)-2-C-methyl-D-erythritol + ATP <=> 2-Phospho-4-(cytidine 5'-diphospho)-2-C-methyl-D-erythritol + ADP (R05634, EC 2.7.1.148). Catalysed by 4-diphosphocytidyl-2-C-methyl-D-erythritol kinase: DW352_24430.
5. 2-Phospho-4-(cytidine 5'-diphospho)-2-C-methyl-D-erythritol => 2-C-Methyl-D-erythritol 2,4-cyclodiphosphate. 2-Phospho-4-(cytidine 5'-diphospho)-2-C-methyl-D-erythritol <=> 2-C-Methyl-D-erythritol 2,4-cyclodiphosphate + CMP (R05637, EC 4.6.1.12). Catalysed by 2-C-methyl-D-erythritol 4-phosphate cytidylyltransferase / 2-C-methyl-D-erythritol 2,4-cyclodiphosphate synthase: DW352_04790.
6. 2-C-Methyl-D-erythritol 2,4-cyclodiphosphate => 1-Hydroxy-2-methyl-2-butenyl 4-diphosphate. 2-C-Methyl-D-erythritol 2,4-cyclodiphosphate + 2 Reduced ferredoxin <=> 1-Hydroxy-2-methyl-2-butenyl 4-diphosphate + H2O + 2 Oxidized ferredoxin (R08689, EC 1.17.7.1). Catalysed by (E)-4-hydroxy-3-methylbut-2-enyl-diphosphate synthase: DW352_17020. Alternatively: 1-Hydroxy-2-methyl-2-butenyl 4-diphosphate + H2O + Oxidized flavodoxin <=> 2-C-Methyl-D-erythritol 2,4-cyclodiphosphate + Reduced flavodoxin (R10859, EC 1.17.7.3). Catalysed by (E)-4-hydroxy-3-methylbut-2-enyl-diphosphate synthase: DW352_17020.
7. 1-Hydroxy-2-methyl-2-butenyl 4-diphosphate => Isopentenyl diphosphate. 1-Hydroxy-2-methyl-2-butenyl 4-diphosphate + 2 Reduced ferredoxin + 2 H+ <=> Isopentenyl diphosphate + 2 Oxidized ferredoxin + H2O (R05884, EC 1.17.7.4). Catalysed by 4-hydroxy-3-methylbut-2-en-1-yl diphosphate reductase: DW352_21900, DW352_24125.
8. Isopentenyl diphosphate <=> Dimethylallyl diphosphate. Reaction R01123. No gene is listed for this step.

Reaction sequence 2 (genes listed for only part of it)
1. Dimethylallyl diphosphate + Isopentenyl diphosphate => Geranyl diphosphate. Dimethylallyl diphosphate + Isopentenyl diphosphate <=> Diphosphate + Geranyl diphosphate (R01658, EC 2.5.1.1). Catalysed by farnesyl diphosphate synthase: DW352_17000.
2. Geranyl diphosphate + Isopentenyl diphosphate => trans,trans-Farnesyl diphosphate. Geranyl diphosphate + Isopentenyl diphosphate <=> Diphosphate + trans,trans-Farnesyl diphosphate (R02003, EC 2.5.1.10). Catalysed by farnesyl diphosphate synthase: DW352_17000.
3. trans,trans-Farnesyl diphosphate + Isopentenyl diphosphate => Geranylgeranyl diphosphate. Reaction R02061. No gene is listed for this step.

Further reactions
* Acetyl-CoA <=> Acetoacetyl-CoA. 2 Acetyl-CoA <=> CoA + Acetoacetyl-CoA (R00238, EC 2.3.1.9). Catalysed by acetyl-CoA C-acetyltransferase: DW352_12400, DW352_14740, DW352_15450, DW352_16955, DW352_17140.
* trans-Anhydromevalonate 5-phosphate => Isopentenyl phosphate. trans-Anhydromevalonate 5-phosphate <=> Isopentenyl phosphate + CO2 (R12895, EC 4.1.1.126). Catalysed by flavin prenyltransferase: DW352_25810.
* 1-Hydroxy-2-methyl-2-butenyl 4-diphosphate => Dimethylallyl diphosphate. Dimethylallyl diphosphate + 2 Oxidized ferredoxin + H2O <=> 1-Hydroxy-2-methyl-2-butenyl 4-diphosphate + 2 Reduced ferredoxin + 2 H+ (R08210, EC 1.17.7.4). Catalysed by 4-hydroxy-3-methylbut-2-en-1-yl diphosphate reductase: DW352_21900, DW352_24125.
* trans,trans-Farnesyl diphosphate => di-trans,poly-cis-Undecaprenyl diphosphate. trans,trans-Farnesyl diphosphate + 8 Isopentenyl diphosphate <=> di-trans,poly-cis-Undecaprenyl diphosphate + 8 Diphosphate (R06447, EC 2.5.1.31). Catalysed by undecaprenyl diphosphate synthase: DW352_04475.
* trans,trans-Farnesyl diphosphate => all-trans-Octaprenyl diphosphate. trans,trans-Farnesyl diphosphate + 5 Isopentenyl diphosphate <=> all-trans-Octaprenyl diphosphate + 5 Diphosphate (R09248, EC 2.5.1.90). Catalysed by octaprenyl-diphosphate synthase: DW352_24440.

This pathway is Terpenoid backbone biosynthesis - Pseudolabrys taiwanensis.
KEGG pathway ptaw00900
Class: Metabolism > Metabolism of terpenoids and polyketides
